Organism: Mus musculus (translated from human by orthology)

Regulation collected from pathway and interaction resources:
Egr1 (Early growth response protein 1) regulates transcription of [this gene product] [JASPAR, PAZAR, DoRothEA confidence C; PMID 20690147]

Target: Chid1
Identifier: Q922Q9
Protein name: Chitinase domain-containing protein 1